Organism: Oropetium thomaeum
Source: MapMan bin assignment (PLAZA 5.0)

Genes assigned to this bin (2):
- Ot_Chr4_g00772
- Ot_Chr4_gn35553

MapMan bin: Vesicle trafficking > post-Golgi trafficking > vesicle tethering > RAB5-RAB7-dependent pathway > RAB5 nucleotide exchange factor (VPS9)
Identifier: 22.3.4.5.2
Parent bin: Vesicle trafficking > post-Golgi trafficking > vesicle tethering > RAB5-RAB7-dependent pathway
